# Neuroactive ligand signaling - Nelumbo nucifera (sacred lotus)
KEGG pathway nnu04082
Organism: Nelumbo nucifera (sacred lotus) (Eukaryotes > Plants > Eudicots > Lotus family)
Derived from the reference map by orthology, which does not show that the pathway is active here.
Class: Environmental Information Processing > Signaling molecules and interaction

Neuroactive ligand signaling is a process where receptors and ligands on the cell membrane initiate intracellular signaling pathways. It plays a crucial role in the development of various brain disorders.

Interactions and regulation (reference wiring, genes placed by orthology)
- Key: -> activation, -| inhibition, => induced expression, =| repressed expression, --- binding, -+- dissociation, ..> indirect effect, -/- lost interaction, ... state change.
- 4-Aminobutanoate is linked to 104586344 [SLC32A] group (104586344 [SLC32A], 104595080 [SLC32A], 104597148 [SLC32A], 104597583 [SLC32A], 104598123 [SLC32A], 104598125 [SLC32A], 104598207 [SLC32A], 104605457 [SLC32A], 104612368 [SLC32A]) (relation type not given)
- Glycine is linked to 104586344 [SLC32A] group (relation type not given)

Genes
- 104595714: guanine nucleotide-binding protein subunit beta-2 [K04536]
- 104601886: guanine nucleotide-binding protein subunit beta-2 [K04536]
- 104586344: vacuolar amino acid transporter 1-like [K15015]
- 104595080: vacuolar amino acid transporter 1-like [K15015]
- 104597148: vacuolar amino acid transporter 1 [K15015]
- 104597583: vacuolar amino acid transporter 1 [K15015]
- 104598123: vacuolar amino acid transporter 1-like [K15015]
- 104598125: amino acid transporter ANTL1-like [K15015]
- 104598207: vacuolar amino acid transporter 1-like [K15015]
- 104605457: vacuolar amino acid transporter 1-like [K15015]
- 104612368: vacuolar amino acid transporter 1 [K15015]
